DTDP-L-rhamnose biosynthesis in Eubacterium barkeri

Class: Carbohydrate biosynthesis. Proteins placed by automatic annotation (unreviewed entries).

Member: dTDP-4-dehydrorhamnose 3,5-epimerase (EC 5.1.3.13). Genes: SAMN04488579_10390 (A0A1H3CFV2)
  dTDP-4-dehydro-6-deoxy-alpha-D-glucose = dTDP-4-dehydro-beta-L-rhamnose [RHEA:16969]
Other members. Genes: SAMN04488579_10392 (A0A1H3CHZ4), SAMN04488579_13122 (A0A1H3JLZ2)
